Arginine biosynthesis - Oleiharenicola sp. Vm1
KEGG pathway olv00220
Organism: Oleiharenicola sp. Vm1 (Prokaryotes > Bacteria > Verrucomicrobiota > Oleiharenicola)
Projected from a reference pathway through KEGG orthologs, so not all of it need apply to this organism.
Only part of this genome's gene assignments is listed here.
Class: Metabolism > Amino acid metabolism

Ornithine biosynthesis, glutamate => ornithine (module M00028, partly present):
Step 1: L-Glutamate => N-Acetyl-L-glutamate. Acetyl-CoA + L-Glutamate <=> CoA + N-Acetyl-L-glutamate (R00259, EC 2.3.1.1). Catalysed by amino-acid N-acetyltransferase: argA (ACMYLB_14075).
Step 2: N-Acetyl-L-glutamate => N-Acetyl-L-glutamate 5-phosphate. ATP + N-Acetyl-L-glutamate <=> ADP + N-Acetyl-L-glutamate 5-phosphate (R02649, EC 2.7.2.8). Catalysed by acetylglutamate kinase: argB (ACMYLB_20515).
Step 3: N-Acetyl-L-glutamate 5-phosphate => N-Acetyl-L-glutamate 5-semialdehyde. N-Acetyl-L-glutamate 5-semialdehyde + Orthophosphate + NADP+ <=> N-Acetyl-L-glutamate 5-phosphate + NADPH + H+ (R03443, EC 1.2.1.38). Catalysed by N-acetyl-gamma-glutamyl-phosphate reductase: argC (ACMYLB_20525).
Step 4: N-Acetyl-L-glutamate 5-semialdehyde => N-Acetylornithine. Reaction R02283.
Step 5: N-Acetylornithine => L-Ornithine. Reaction R00669 or R02282.

Arginine biosynthesis, ornithine => arginine (module M00844, partly present):
Step 1: Carbamoyl phosphate + L-Ornithine => L-Citrulline. Carbamoyl phosphate + L-Ornithine <=> Orthophosphate + L-Citrulline (R01398, EC 2.1.3.3). Catalysed by ornithine carbamoyltransferase: argF (ACMYLB_20505).
Step 2: L-Citrulline + L-Aspartate => N-(L-Arginino)succinate. Reaction R01954.
Step 3: N-(L-Arginino)succinate => L-Arginine + Fumarate. N-(L-Arginino)succinate <=> Fumarate + L-Arginine (R01086, EC 4.3.2.1). Catalysed by argininosuccinate lyase: argH (ACMYLB_17575).

Further reactions:
L-Glutamine => Carbamoyl phosphate. 2 ATP + L-Glutamine + HCO3- + H2O <=> 2 ADP + Orthophosphate + L-Glutamate + Carbamoyl phosphate (R00575, EC 6.3.5.5). Catalysed by carbamoyl-phosphate synthase small subunit: carA (ACMYLB_05370).
L-Glutamine => Ammonia. L-Glutamine + H2O <=> L-Glutamate + Ammonia (R00256, EC 6.3.5.5). Catalysed by carbamoyl-phosphate synthase small subunit: carA.
